A KEGG organism pathway
Organism: Caldicellulosiruptor changbaiensis (Prokaryotes > Bacteria > other Bacillota > Caldicellulosiruptor)
Genes are placed on KEGG's reference pathway by orthology. The organism may not use every step.

## Reaction sequence 1
1. L-Aspartate => Iminoaspartate. L-Aspartate + Oxygen <=> Iminoaspartate + Hydrogen peroxide (R00481, EC 1.4.3.16). Catalysed by L-aspartate oxidase: nadB (ELD05_07435).
2. Iminoaspartate => Quinolinate. Quinolinate + 2 H2O + Orthophosphate <=> Iminoaspartate + Glycerone phosphate (R04292, EC 2.5.1.72). Catalysed by quinolinate synthase: nadA (ELD05_07440).
3. Quinolinate => Nicotinate D-ribonucleotide. Nicotinate D-ribonucleotide + Diphosphate + CO2 <=> Quinolinate + 5-Phospho-alpha-D-ribose 1-diphosphate (R03348, EC 2.4.2.19). Catalysed by nicotinate-nucleotide pyrophosphorylase (carboxylating): nadC (ELD05_07430).
4. Nicotinate D-ribonucleotide <=> Deamino-NAD+. ATP + Nicotinate D-ribonucleotide <=> Diphosphate + Deamino-NAD+ (R03005, EC 2.7.7.18). Catalysed by nicotinate-nucleotide adenylyltransferase: nadD (ELD05_07220).
5. Deamino-NAD+ => NAD+. ATP + Deamino-NAD+ + L-Glutamine + H2O <=> AMP + Diphosphate + NAD+ + L-Glutamate (R00257, EC 6.3.5.1). Catalysed by NAD+ synthase (glutamine-hydrolysing): ELD05_00605.

## Further reactions
* Nicotinate D-ribonucleotide <=> Nicotinate. Nicotinate D-ribonucleotide + Diphosphate + ADP + Orthophosphate <=> Nicotinate + 5-Phospho-alpha-D-ribose 1-diphosphate + ATP + H2O + H+ (R01724, EC 6.3.4.21). Catalysed by nicotinate phosphoribosyltransferase: ELD05_04250.
* Nicotinate D-ribonucleoside <=> Nicotinate. Nicotinate D-ribonucleoside + Orthophosphate <=> Nicotinate + alpha-D-Ribose 1-phosphate + H+ (R02295, EC 2.4.2.1). Catalysed by purine-nucleoside phosphorylase: ELD05_09060.
* Deamino-NAD+ => Nicotinate D-ribonucleotide. Deamino-NAD+ + H2O <=> AMP + Nicotinate D-ribonucleotide (R03004, EC 3.6.1.9). Catalysed by nucleoside triphosphate diphosphatase: ELD05_03030.
* NAD+ => Nicotinamide D-ribonucleotide. NAD+ + H2O <=> AMP + Nicotinamide D-ribonucleotide (R00103, EC 3.6.1.9). Catalysed by nucleoside triphosphate diphosphatase: ELD05_03030.
* Nicotinamide D-ribonucleotide <=> NAD+. ATP + Nicotinamide D-ribonucleotide <=> Diphosphate + NAD+ (R00137, EC 2.7.7.18). Catalysed by nicotinate-nucleotide adenylyltransferase: nadD.
* NAD+ => NADP+. ATP + NAD+ <=> ADP + NADP+ (R00104, EC 2.7.1.23). Catalysed by NAD+ kinase: ELD05_06815.
* Nicotinamide-beta-riboside <=> Nicotinamide. Nicotinamide-beta-riboside + Orthophosphate <=> Nicotinamide + alpha-D-Ribose 1-phosphate (R02294, EC 2.4.2.1). Catalysed by purine-nucleoside phosphorylase: ELD05_09060.

The pathway described above: Nicotinate and nicotinamide metabolism - Caldicellulosiruptor changbaiensis
KEGG pathway ccha00760
Class: Metabolism > Metabolism of cofactors and vitamins

## Modules complete in this genome
* NAD biosynthesis, aspartate => quinolinate => NAD (M00115)
